Carbohydrate-active enzymes of one genome, by CAZy family (locus or protein name [GenBank protein]).
GlycosylTransferases (GT) in 4 proteins

GT2 (1): ORF [AIR93522.1]
GT11 (2): ORF [AIR93521.1]; ORF [AIR93518.1]
GT25 (1): ORF [AIR93534.1]

Name of this entry: Prochlorococcus phage P-TIM68.